Clusters of the STRING functional association network
Organism: Helianthus annuus

Ycf4, and Cytochrome c-type biogenesis protein CcsA/CcmC: A0A1Y3BWX3, A0A251RQW2, A0A251TCW4, A0A251U249, A0A251U2L6
Mixed, incl. Cytochrome c-type biogenesis protein CcsA, and Acetyl-CoA carboxylase carboxyl transferase, beta subunit: ycf4, cemA, rpl33, rpl23, ccsA, ycf1, ycf15, CCSA, ycf2, ClpP, ycf2-2, ycf2-3, matK, rpoB, ycf2-4, Ycf1, CCSA-2, YCF4, ycf2-5, CEMA, ycf2-6, YCF2, matK-2, RpoC1, ACCD, CLPP, ACCD-2, ycf2-7, ACCD-3, matK-3
Mixed, incl. Cytochrome c-type biogenesis protein CcsA, and Acetyl-CoA carboxylase carboxyl transferase, beta subunit: ycf4, cemA, rpl33, rpl23, ccsA, ycf1, CCSA, ycf2, ClpP, matK, rpoB, Ycf1, CCSA-2, YCF4, ycf2-5, CEMA, ycf2-6, matK-2, RpoC1, ACCD, CLPP, ACCD-2, ycf2-7, ACCD-3, matK-3
Mixed, incl. Cytochrome c-type biogenesis protein CcsA, and Acetyl-CoA carboxylase carboxyl transferase, beta subunit: rpl23, ccsA, ycf1, CCSA, ycf2, ClpP, matK, rpoB, Ycf1, CCSA-2, ycf2-5, ycf2-6, matK-2, RpoC1, ACCD, CLPP, ACCD-2, ycf2-7, ACCD-3, matK-3
Mixed, incl. DNA-directed RNA polymerase, subunit beta, and Cytochrome c-type biogenesis protein CcsA: ycf1, CCSA, ycf2, ClpP, matK, rpoB, Ycf1, CCSA-2, ycf2-5, matK-2, RpoC1, ACCD, CLPP, ACCD-3
Mixed, incl. Cytochrome c-type biogenesis protein CcsA, and Acetyl-CoA carboxylase carboxyl transferase, beta subunit: ycf1, ClpP, CCSA-2, matK-2, ACCD-3
Mixed, incl. Cytochrome c-type biogenesis protein CcsA, and Acetyl-CoA carboxylase carboxyl transferase, beta subunit: CCSA, matK, Ycf1, ACCD, CLPP
Mixed, incl. Non-membrane spanning protein tyrosine kinase activity, and Phytocyanin: A0A251RL27, A0A251RLB7, A0A251RLH7, A0A251RLI6, A0A251RLT5, A0A251RLU7, A0A251RN00, A0A251RQM7, A0A251RSK8, A0A251RSS2, A0A251RSZ1, A0A251RT82, A0A251RTB2, A0A251RTD2, A0A251RTJ2, A0A251RTJ8, A0A251RTM0, A0A251RTM8, A0A251RTR4, A0A251RTV5, A0A251RV00, A0A251RY44, A0A251S8H4, A0A251SDQ5, A0A251SED5, A0A251SFC9, A0A251SMD3, A0A251SNZ0, A0A251SRL8, A0A251SUB9, A0A251SUS2, A0A251SVA7, A0A251SVE7, A0A251SVM4, A0A251SWF8, A0A251SZS4, A0A251T026, A0A251T9A1, A0A251TGG2, A0A251TQ35, A0A251TRI4, A0A251TRI9, A0A251TTJ2, A0A251U0Z4, A0A251U6V3, A0A251U7I6, A0A251U839, A0A251UIQ7, A0A251UTC3, A0A251V3W3, A0A251VA62, A0A251VAN7, A0A251VBA5, A0A251VCX1, A0A251VJX6, A0A251VN95, A0A251VRT9
Mixed, incl. Non-membrane spanning protein tyrosine kinase activity, and Phytocyanin: A0A251RL27, A0A251RLB7, A0A251RLH7, A0A251RLT5, A0A251RLU7, A0A251RN00, A0A251RQM7, A0A251RSK8, A0A251RSS2, A0A251RSZ1, A0A251RTB2, A0A251RTD2, A0A251RTJ2, A0A251RTJ8, A0A251RTM0, A0A251RTM8, A0A251RTR4, A0A251RTV5, A0A251RV00, A0A251RY44, A0A251S8H4, A0A251SDQ5, A0A251SED5, A0A251SFC9, A0A251SNZ0, A0A251SRL8, A0A251SUB9, A0A251SUS2, A0A251SVA7, A0A251SVE7, A0A251SVM4, A0A251SWF8, A0A251SZS4, A0A251T026, A0A251TGG2, A0A251TQ35, A0A251TRI4, A0A251TRI9, A0A251TTJ2, A0A251U0Z4, A0A251U6V3, A0A251U7I6, A0A251UIQ7, A0A251UTC3, A0A251V3W3, A0A251VA62, A0A251VAN7, A0A251VBA5, A0A251VCX1, A0A251VJX6, A0A251VN95, A0A251VRT9
Mixed, incl. Non-membrane spanning protein tyrosine kinase activity, and Phytocyanin: A0A251RLB7, A0A251RLH7, A0A251RLT5, A0A251RLU7, A0A251RQM7, A0A251RSK8, A0A251RSS2, A0A251RSZ1, A0A251RTB2, A0A251RTD2, A0A251RTJ8, A0A251RTM0, A0A251RTM8, A0A251RTR4, A0A251RTV5, A0A251RY44, A0A251SDQ5, A0A251SED5, A0A251SFC9, A0A251SNZ0, A0A251SRL8, A0A251SUB9, A0A251SUS2, A0A251SVA7, A0A251SVE7, A0A251SVM4, A0A251SWF8, A0A251SZS4, A0A251T026, A0A251TGG2, A0A251TQ35, A0A251TRI4, A0A251TRI9, A0A251TTJ2, A0A251U0Z4, A0A251U6V3, A0A251U7I6, A0A251UIQ7, A0A251UTC3, A0A251V3W3, A0A251VA62, A0A251VAN7, A0A251VBA5, A0A251VCX1, A0A251VJX6, A0A251VN95, A0A251VRT9
Mixed, incl. Non-membrane spanning protein tyrosine kinase activity, and Phytocyanin: A0A251RLB7, A0A251RLT5, A0A251RLU7, A0A251RQM7, A0A251RSK8, A0A251RSS2, A0A251RSZ1, A0A251RTB2, A0A251RTD2, A0A251RTJ8, A0A251RTM0, A0A251RTM8, A0A251RTR4, A0A251RY44, A0A251SDQ5, A0A251SFC9, A0A251SNZ0, A0A251SRL8, A0A251SUB9, A0A251SUS2, A0A251SVA7, A0A251SVE7, A0A251SVM4, A0A251SWF8, A0A251SZS4, A0A251T026, A0A251TGG2, A0A251TQ35, A0A251TRI4, A0A251TRI9, A0A251TTJ2, A0A251U0Z4, A0A251U6V3, A0A251U7I6, A0A251UIQ7, A0A251UTC3, A0A251V3W3, A0A251VA62, A0A251VBA5, A0A251VCX1, A0A251VJX6, A0A251VN95
Mixed, incl. Non-membrane spanning protein tyrosine kinase activity, and Methyl-CpG-binding domain-containing protein 10/11: A0A251RLB7, A0A251RLU7, A0A251RQM7, A0A251RSK8, A0A251RSS2, A0A251RSZ1, A0A251RTD2, A0A251RTJ8, A0A251RTM0, A0A251RTM8, A0A251RTR4, A0A251RY44, A0A251SDQ5, A0A251SNZ0, A0A251SRL8, A0A251SUB9, A0A251SUS2, A0A251SVA7, A0A251SVM4, A0A251SZS4, A0A251T026, A0A251TGG2, A0A251TQ35, A0A251TRI4, A0A251TRI9, A0A251TTJ2, A0A251U0Z4, A0A251U6V3, A0A251U7I6, A0A251UIQ7, A0A251UTC3, A0A251V3W3, A0A251VBA5, A0A251VCX1, A0A251VJX6, A0A251VN95
Mixed, incl. Non-membrane spanning protein tyrosine kinase activity, and Methyl-CpG-binding domain-containing protein 10/11: A0A251RLU7, A0A251RQM7, A0A251RSK8, A0A251RSS2, A0A251RSZ1, A0A251RTD2, A0A251RTJ8, A0A251RTM0, A0A251RTM8, A0A251RY44, A0A251SNZ0, A0A251SUB9, A0A251SUS2, A0A251SVA7, A0A251SVM4, A0A251SZS4, A0A251T026, A0A251TGG2, A0A251TQ35, A0A251TRI4, A0A251TRI9, A0A251TTJ2, A0A251U0Z4, A0A251U6V3, A0A251U7I6, A0A251UIQ7, A0A251UTC3, A0A251V3W3, A0A251VJX6, A0A251VN95
Mixed, incl. Non-membrane spanning protein tyrosine kinase activity, and Methyl-CpG-binding domain-containing protein 10/11: A0A251RQM7, A0A251RSK8, A0A251RSS2, A0A251RTD2, A0A251RTM0, A0A251RY44, A0A251SNZ0, A0A251SUB9, A0A251SVA7, A0A251SVM4, A0A251SZS4, A0A251T026, A0A251TGG2, A0A251TQ35, A0A251TRI4, A0A251TRI9, A0A251TTJ2, A0A251U0Z4, A0A251U6V3, A0A251U7I6, A0A251UIQ7, A0A251UTC3, A0A251V3W3, A0A251VN95
Mixed, incl. Non-membrane spanning protein tyrosine kinase activity, and Methyl-CpG-binding domain-containing protein 10/11: A0A251RQM7, A0A251RSK8, A0A251RY44, A0A251SNZ0, A0A251SUB9, A0A251SVA7, A0A251SVM4, A0A251SZS4, A0A251T026, A0A251TGG2, A0A251TQ35, A0A251TRI4, A0A251TRI9, A0A251TTJ2, A0A251U6V3, A0A251U7I6, A0A251UIQ7, A0A251V3W3
Mixed, incl. Non-membrane spanning protein tyrosine kinase activity, and Methyl-CpG-binding domain-containing protein 10/11: A0A251RY44, A0A251SNZ0, A0A251SUB9, A0A251SVA7, A0A251SZS4, A0A251TGG2, A0A251TQ35, A0A251TRI4, A0A251TRI9, A0A251U6V3, A0A251U7I6, A0A251V3W3
Mixed, incl. phosphatidylinositol-3,4,5-trisphosphate binding, and Non-membrane spanning protein tyrosine kinase activity: A0A251SNZ0, A0A251SVA7, A0A251TGG2, A0A251TRI4, A0A251U7I6, A0A251V3W3
Mixed, incl. Alternative NADH dehydrogenase, and Electron-transferring-flavoprotein dehydrogenase activity: A0A251S7W3, A0A251SDG0, A0A251SFB3, A0A251SS47, A0A251SW67, A0A251T3D1, NDA2, A0A251U4W0, A0A251UPH9, A0A251UU19, A0A251VE93
Electron-transferring-flavoprotein dehydrogenase activity, and SGT family: A0A251S7W3, A0A251SDG0, A0A251SFB3, A0A251UPH9, A0A251VE93
Alternative NADH dehydrogenase: A0A251SW67, A0A251T3D1, NDA2, A0A251U4W0, A0A251UU19
Mixed, incl. Protein homotrimerization, and Aspartic acid proteinase inhibitor: A0A251RXL9, A0A251S807, A0A251S8J0, A0A251TN87, GAMMACA1, A0A251UBW6, A0A251UEN1, A0A251UL66, PZ02, FL3-27
Protein homotrimerization, and Aspartic acid proteinase inhibitor: A0A251RXL9, A0A251S807, A0A251TN87, GAMMACA1, PZ02
NYN domain, and Lysine methyltransferase: ATET2, A0A251TKS0, A0A251TYI9, A0A251VJR3, A0A251VP49
Mixed, incl. Germin, and SLC26A/SulP transporter: GLP1, A0A251RQ92, A0A251RQR7, A0A251RQX2, A0A251RR63, A0A251RSQ8, A0A251S3V7, A0A251S8T1, A0A251S8Z3, A0A251S9B3, A0A251SD61, A0A251SD96, A0A251SDJ3, R1A3, A0A251SK07, A0A251SLD2, A0A251SN69, A0A251SN75, A0A251SNA1, A0A251SNL0, GL122, GL32, A0A251T3Q3, SULTR1:3, A0A251TB30, A0A251TBJ1, FIT1, A0A251TCS8, A0A251TDQ1, A0A251TE03, A0A251TJ55, A0A251TK65, A0A251TMD3, A0A251TMD7, GL811, GL87, A0A251TYS4, A0A251U5K5, A0A251UJ15, A0A251UPX9, A0A251UR39, NRAM5, A0A251UUK2, A0A251V3Y0, GL81, A0A251VG93, SULTR1:2, A0A251VJM1, A0A251VPN3, A0A251VPW3
Mixed, incl. Germin, and SLC26A/SulP transporter: GLP1, A0A251RQ92, A0A251RQR7, A0A251RQX2, A0A251RR63, A0A251RSQ8, A0A251S3V7, A0A251S8T1, A0A251S8Z3, A0A251S9B3, A0A251SD61, A0A251SD96, A0A251SDJ3, R1A3, A0A251SK07, A0A251SN69, A0A251SNL0, GL122, GL32, A0A251T3Q3, SULTR1:3, A0A251TBJ1, FIT1, A0A251TCS8, A0A251TDQ1, A0A251TE03, A0A251TJ55, A0A251TK65, A0A251TMD3, A0A251TMD7, GL811, GL87, A0A251TYS4, A0A251U5K5, A0A251UJ15, A0A251UPX9, A0A251UR39, NRAM5, A0A251UUK2, A0A251V3Y0, GL81, A0A251VG93, SULTR1:2, A0A251VPN3, A0A251VPW3
Mixed, incl. Germin, and SLC26A/SulP transporter: GLP1, A0A251RQR7, A0A251RR63, A0A251RSQ8, A0A251S3V7, A0A251S8T1, A0A251S9B3, A0A251SD61, A0A251SDJ3, R1A3, A0A251SK07, A0A251SN69, A0A251SNL0, GL122, GL32, A0A251T3Q3, SULTR1:3, A0A251TBJ1, FIT1, A0A251TCS8, A0A251TDQ1, A0A251TE03, A0A251TJ55, A0A251TK65, A0A251TMD3, GL811, GL87, A0A251TYS4, A0A251U5K5, A0A251UJ15, A0A251UPX9, A0A251UR39, NRAM5, A0A251UUK2, A0A251V3Y0, GL81, A0A251VG93, SULTR1:2, A0A251VPN3, A0A251VPW3
Manganese ion binding, and SLC26A/SulP transporter: GLP1, A0A251RQR7, A0A251RR63, A0A251RSQ8, A0A251S3V7, A0A251S8T1, A0A251S9B3, A0A251SD61, A0A251SDJ3, R1A3, A0A251SK07, A0A251SNL0, GL122, A0A251T3Q3, SULTR1:3, A0A251TBJ1, FIT1, A0A251TCS8, A0A251TDQ1, A0A251TE03, A0A251TJ55, A0A251TK65, GL811, GL87, A0A251TYS4, A0A251U5K5, A0A251UJ15, A0A251UR39, NRAM5, A0A251UUK2, A0A251V3Y0, A0A251VG93, SULTR1:2, A0A251VPN3, A0A251VPW3
Mixed, incl. SLC26A/SulP transporter, and Manganese ion binding: A0A251RQR7, A0A251RR63, A0A251RSQ8, A0A251S3V7, A0A251S8T1, A0A251S9B3, A0A251SD61, A0A251SDJ3, R1A3, A0A251SK07, A0A251SNL0, A0A251T3Q3, SULTR1:3, A0A251TBJ1, FIT1, A0A251TCS8, A0A251TDQ1, A0A251TE03, GL87, A0A251TYS4, A0A251U5K5, A0A251UJ15, A0A251UR39, NRAM5, A0A251UUK2, A0A251V3Y0, A0A251VG93, SULTR1:2, A0A251VPN3, A0A251VPW3
Mixed, incl. SLC26A/SulP transporter, and NRAMP family: A0A251RQR7, A0A251RR63, A0A251RSQ8, A0A251S9B3, A0A251SD61, R1A3, A0A251SNL0, A0A251T3Q3, SULTR1:3, A0A251TBJ1, FIT1, A0A251TCS8, A0A251TDQ1, A0A251TE03, A0A251TYS4, A0A251U5K5, A0A251UJ15, A0A251UR39, NRAM5, A0A251UUK2, A0A251V3Y0, A0A251VG93, SULTR1:2, A0A251VPN3, A0A251VPW3
Mixed, incl. SLC26A/SulP transporter, and NRAMP family: A0A251RR63, A0A251RSQ8, A0A251SD61, R1A3, A0A251SNL0, SULTR1:3, A0A251TBJ1, FIT1, A0A251TCS8, A0A251TDQ1, A0A251TE03, A0A251TYS4, A0A251UJ15, A0A251UR39, NRAM5, A0A251UUK2, A0A251V3Y0, SULTR1:2, A0A251VPN3, A0A251VPW3
Mixed, incl. SLC26A/SulP transporter, and NRAMP family: A0A251SNL0, SULTR1:3, A0A251TBJ1, FIT1, A0A251TCS8, A0A251TDQ1, A0A251TE03, A0A251TYS4, A0A251UJ15, A0A251UR39, NRAM5, A0A251V3Y0, SULTR1:2, A0A251VPN3, A0A251VPW3
Mixed, incl. NRAMP family, and Sulfate permease family: FIT1, A0A251TE03, A0A251UJ15, A0A251UR39, NRAM5, A0A251VPN3
Sulphate anion transporter, conserved site, and Germin: A0A251SNL0, SULTR1:3, A0A251TYS4, SULTR1:2, A0A251VPW3
Proteasome subunit, and Proteasome accessory complex: RPN8A, PBD1, PAF1, A0A251RXW2, A0A251RY75, PSB2, A0A251S3M6, A0A251S490, A0A251S7F1, A0A251S7S8, A0A251S8H9, PAE1, A0A251SPS9, A0A251SQ77, PAG1, PBF1, RPN10, PSB5, A0A251T3G2, A0A251T3X3, A0A251T5X1, PBB2, PSA2, A0A251THA9, RPT1A, A0A251TRH9, PAB1, PSB4, PSA1, PSA5, A0A251U139, A0A251U1U7, A0A251U1V0, PRS6B, PSD11, A0A251UIE9, A0A251UJB3, PSB3, PSA6, PAD2, RPT5B, A0A251V6S7, PSB6, PBA1, PSB1, A0A251VDM2, A0A251VG88, PSA3, PRS4
Proteasome subunit: PBD1, PAF1, A0A251RY75, PSB2, A0A251S3M6, A0A251S490, A0A251S7S8, PAE1, PAG1, PBF1, PSB5, A0A251T5X1, PBB2, A0A251TRH9, PAB1, PSA1, PSA5, A0A251U1U7, A0A251UIE9, A0A251UJB3, PSB3, PSA6, PAD2, A0A251V6S7, PSB6, PBA1, PSB1, A0A251VDM2, PSA3
Threonine protease: PAF1, A0A251RY75, PSB2, PAG1, A0A251T5X1, A0A251TRH9, PSA5, A0A251UIE9, PSA6, PAD2, PSB6, PSB1
Proteasome alpha-subunit, N-terminal domain, and Proteasome subunit beta 2: PAF1, PSB2, PAG1, PSA5, PSA6, PSB6, PSB1
Threonine protease: PBD1, A0A251S3M6, A0A251S490, PAE1, PBF1, PBB2, PSA1, A0A251UJB3, PSB3, PBA1, PSA3
Threonine protease: PBD1, PAE1, PBF1, PSA1, PBA1, PSA3
Proteasome accessory complex: RPN8A, A0A251RXW2, A0A251S7F1, A0A251S8H9, A0A251SQ77, RPN10, A0A251T3G2, A0A251T3X3, A0A251THA9, RPT1A, A0A251U139, A0A251U1V0, PRS6B, PSD11, RPT5B, PRS4
